Organism: Canis familiaris

Inferred computationally, by protein orthology, from the curated human pathway; names of forms and residue numbers follow that pathway's proteins.

Steps (the source gives no order):

1. WWOX binds TFAP2C
Equation: TFAP2C + WWOX → TFAP2C:WWOX
Location: cytosol
Where:
  TFAP2C:WWOX = complex of TFAP2C, WWOX
Evidence (PubMed): 15548692, 17947476

2. KCTD1 binds TFAP2 homo- and heterodimers
Equation: KCTD1 + TFAP2 homo- and heterodimers → TFAP2 homo- and heterodimers:KCTD1
Location: nucleoplasm
Where:
  TFAP2 homo- and heterodimers = complex of 2 TFAP2
  TFAP2 = any of TFAP2A, TFAP2B, TFAP2C, TFAP2D, TFAP2E
  TFAP2 homo- and heterodimers:KCTD1 = complex of KCTD1, TFAP2 homo- and heterodimers
Evidence (PubMed): 19115315
Follows, from another pathway: AP-2 (TFAP2) transcription factors form homo- and heterodimers

Members (7): KCTD1, TFAP2A, TFAP2B, TFAP2C, TFAP2D, TFAP2E, WWOX

Name of the pathway: Negative regulation of activity of TFAP2 (AP-2) family transcription factors
Reactome R-CFA-8866904; GO: negative regulation of transcription by RNA polymerase II (GO:0000122)

Parent pathway: Transcriptional regulation by the AP-2 (TFAP2) family of transcription factors

Evidence (PubMed): 24835590, 15548692, 12072434, 23382213, 25114211, 21375726, 19115315, 20805990